Organism: Glycomyces buryatensis. Proteins placed by automatic annotation (unreviewed entries).

Member: diacylglycerol O-acyltransferase (EC 2.3.1.20). Genes: FAB82_08365 (A0A4S8QCF9)
  an acyl-CoA + a 1,2-diacyl-sn-glycerol = a triacyl-sn-glycerol + CoA [RHEA:10868]

Pathway: triacylglycerol biosynthesis (glycerolipid metabolism) in Glycomyces buryatensis.
